EMBL GEMs Chitinophaga rupis DSM 21039: Threonine and Lysine Metabolism
Organism: Chitinophaga rupis DSM 21039
12 reactions and 20 genes.
The model file names no subsystems; reactions are grouped by the subsystem or pathway that their identifiers have in BiGG, VMH, KEGG or MetaCyc, so a group may be only a fragment of its pathway.

- L-Aspartate + ATP ⇌ 4-Phospho-L-aspartate + ADP in the cytosol. Aspartate kinase (EC 2.7.2.4), encoded by WP_089917653.1 or WP_089919366.1.
- L-Aspartate 4-semialdehyde + NADP+ + Phosphate ⇌ 4-Phospho-L-aspartate + H+ + NADPH in the cytosol. Aspartate-semialdehyde dehydrogenase (EC 1.2.1.11), encoded by WP_089906745.1.
- L-Allo-threonine + NADP+ ⇌ L-2-Amino-3-oxobutanoate + H+ + NADPH in the cytosol. L-allo-threonine dehydrogenase (EC 1.1.1.381), encoded by WP_089916330.1 or WP_089917785.1.
- L-Homoserine + NADP+ ⇌ L-Aspartate 4-semialdehyde + H+ + NADPH in the cytosol. Homoserine dehydrogenase (NADPH) (EC 1.1.1.3), encoded by WP_089913675.1 or WP_089919366.1.
- L-Aspartate 4-semialdehyde + Pyruvate → 2,3-Dihydrodipicolinate + H+ + 2 H2O in the cytosol. Dihydrodipicolinate synthase, encoded by WP_089908852.1 or WP_089917220.1 or WP_089919185.1.
- 2,3-Dihydrodipicolinate + H+ + NADPH → NADP+ + 2,3,4,5-Tetrahydrodipicolinate in the cytosol. Dihydrodipicolinate reductase (NADPH) (EC 1.3.1.26), encoded by WP_089913454.1.
- H2O + Succinyl-CoA + 2,3,4,5-Tetrahydrodipicolinate → CoA + N-Succinyl-2-L-amino-6-oxoheptanedioate in the cytosol. Tetrahydrodipicolinate succinylase (EC 2.3.1.117), encoded by WP_089907658.1 or WP_089911851.1 or WP_089912239.1.
- 2-Oxoglutarate + N-Succinyl-LL-2,6-diaminoheptanedioate ⇌ L-Glutamate + N-Succinyl-2-L-amino-6-oxoheptanedioate in the cytosol. Succinyldiaminopimelate transaminase (EC 2.6.1.17), encoded by WP_089906629.1 or WP_089913749.1.
- H2O + N-Succinyl-LL-2,6-diaminoheptanedioate → LL-2,6-Diaminoheptanedioate + Succinate in the cytosol. Succinyl-diaminopimelate desuccinylase (EC 3.5.1.18), encoded by WP_089919517.1.
- LL-2,6-Diaminoheptanedioate ⇌ Meso-2,6-Diaminoheptanedioate in the cytosol. Diaminopimelate epimerase (EC 5.1.1.7), encoded by WP_089909719.1.
- Meso-2,6-Diaminoheptanedioate + H+ → CO2 + L-Lysine in the cytosol. Diaminopimelate decarboxylase (EC 4.1.1.20), encoded by WP_089920502.1.
- H2O + O-Phospho-L-homoserine → Phosphate + L-Threonine in the cytosol. Threonine synthase (EC 4.2.3.1), encoded by WP_089910686.1 or WP_089919363.1.